Target: ASTL
Organism: Homo sapiens
Evidence: text mining, prediction, high-throughput screens or automatic expansion of pathway diagrams; not curated as such by hand
Identifier: Q6HA08
Protein name: Astacin-like metalloendopeptidase

Text-mined or predicted regulation:
Transcription factors without a cited paper, each regulates transcription of ASTL: BCL11A, BCL3, PAX5, POU2F2, ZEB1 [ENCODE-proximal]; CTCF, E2F1, ESR1, TFAP2C [PAZAR, DoRothEA confidence D]; SATB1 [ReMap, DoRothEA confidence D]

Intercellular roles and location: intracellular, plasma membrane, receptor, secreted